# 5,6-dihydroxyindole-2-carboxylic acid oxidase (TYRosinase, tyr-4, UniProt O01497)

Organism: Caenorhabditis elegans

## Reactions catalysed
2 Hydrogen peroxide => Oxygen + 2 Water